# Photosynthesis > photophosphorylation > photosystem II > LHC-II complex > component LHCb4

Organism: Gossypium hirsutum
Source: MapMan bin assignment (PLAZA 5.0)

Genes assigned to this bin (6):
Gohir.D06G169100, Gohir.D10G247500, Gohir.D01G217600, Gohir.A10G235100, Gohir.A01G227800, Gohir.A06G164200

Identifier: 1.1.1.1.2
Parent bin: Photosynthesis > photophosphorylation > photosystem II > LHC-II complex
